# Protein modification > phosphorylation > TKL protein kinase superfamily > protein kinase (PERK)

Organism: Carpinus fangiana
Source: MapMan bin assignment (PLAZA 5.0)

Genes assigned to this bin (4):
- Cfa021560
- Cfa007969
- Cfa003246
- Cfa013341

Identifier: 18.4.1.22
Parent bin: Protein modification > phosphorylation > TKL protein kinase superfamily
